Carbon fixation in photosynthetic organisms - Qipengyuania citrea
KEGG pathway qci00710
Organism: Qipengyuania citrea (Prokaryotes > Bacteria > Alphaproteobacteria > Qipengyuania)
Derived from the reference map by orthology, which does not show that the pathway is active here.
Class: Metabolism > Energy metabolism

CAM (Crassulacean acid metabolism), dark (module M00168, complete in this genome):
(1) Phosphoenolpyruvate + CO2 => Oxaloacetate. Orthophosphate + Oxaloacetate <=> H2O + Phosphoenolpyruvate + CO2 (R00345, EC 4.1.1.31). Catalysed by phosphoenolpyruvate carboxylase: NCF85_00150.
(2) Oxaloacetate => (S)-Malate. (S)-Malate + NAD+ <=> Oxaloacetate + NADH + H+ (R00342, EC 1.1.1.37). Catalysed by malate dehydrogenase: mdh (NCF85_04170).

CAM (Crassulacean acid metabolism), light (module M00169, complete in this genome):
(1) (S)-Malate <=> Pyruvate + CO2. (S)-Malate + NADP+ <=> Pyruvate + CO2 + NADPH + H+ (R00216, EC 1.1.1.40). Catalysed by malate dehydrogenase (oxaloacetate-decarboxylating)(NADP+): NCF85_13790.
(2) Pyruvate => Phosphoenolpyruvate. ATP + Pyruvate + Orthophosphate <=> AMP + Phosphoenolpyruvate + Diphosphate (R00206, EC 2.7.9.1). Catalysed by pyruvate, orthophosphate dikinase: ppdK (NCF85_05680).

Reductive pentose phosphate cycle (Calvin cycle) (module M00165, partly present):
(1) CO2 + D-Ribulose 1,5-bisphosphate => 3-Phospho-D-glycerate. Reaction R00024. No gene is listed for this step.
(2) 3-Phospho-D-glycerate => 3-Phospho-D-glyceroyl phosphate. ATP + 3-Phospho-D-glycerate <=> ADP + 3-Phospho-D-glyceroyl phosphate (R01512, EC 2.7.2.3). Catalysed by phosphoglycerate kinase: NCF85_04935.
(3) 3-Phospho-D-glyceroyl phosphate => D-Glyceraldehyde 3-phosphate. D-Glyceraldehyde 3-phosphate + Orthophosphate + NAD+ <=> 3-Phospho-D-glyceroyl phosphate + NADH + H+ (R01061, EC 1.2.1.12). Catalysed by glyceraldehyde 3-phosphate dehydrogenase (phosphorylating): gap (NCF85_04930).
(4) D-Glyceraldehyde 3-phosphate <=> Glycerone phosphate (R01015, EC 5.3.1.1). Catalysed by triosephosphate isomerase (TIM): tpiA (NCF85_06510).
(5) D-Glyceraldehyde 3-phosphate + Glycerone phosphate => D-Fructose 1,6-bisphosphate. D-Fructose 1,6-bisphosphate <=> Glycerone phosphate + D-Glyceraldehyde 3-phosphate (R01068, EC 4.1.2.13). Catalysed by fructose-bisphosphate aldolase, class I: NCF85_04950.
(6) D-Fructose 1,6-bisphosphate => D-Fructose 6-phosphate. D-Fructose 1,6-bisphosphate + H2O <=> D-Fructose 6-phosphate + Orthophosphate (R00762, EC 3.1.3.11). Catalysed by fructose-1,6-bisphosphatase II / sedoheptulose-1,7-bisphosphatase: glpX (NCF85_14155).
(7) D-Fructose 6-phosphate + D-Glyceraldehyde 3-phosphate <=> D-Erythrose 4-phosphate + D-Xylulose 5-phosphate (R01067, EC 2.2.1.1). Catalysed by transketolase: tkt (NCF85_04925).
(8) D-Erythrose 4-phosphate + Glycerone phosphate => Sedoheptulose 1,7-bisphosphate. Sedoheptulose 1,7-bisphosphate <=> Glycerone phosphate + D-Erythrose 4-phosphate (R01829, EC 4.1.2.13). Catalysed by fructose-bisphosphate aldolase, class I: NCF85_04950.
(9) From the product of step 7: D-Erythrose 4-phosphate + D-Fructose 6-phosphate => Sedoheptulose 7-phosphate + D-Glyceraldehyde 3-phosphate. Sedoheptulose 7-phosphate + D-Glyceraldehyde 3-phosphate <=> D-Erythrose 4-phosphate + D-Fructose 6-phosphate (R08575, EC 2.2.1.2). Catalysed by transaldolase: fsa (NCF85_03285).
(10) From the product of step 8: Sedoheptulose 1,7-bisphosphate => Sedoheptulose 7-phosphate. Sedoheptulose 1,7-bisphosphate + H2O <=> Sedoheptulose 7-phosphate + Orthophosphate (R01845, EC 3.1.3.11, 3.1.3.37). Catalysed by fructose-1,6-bisphosphatase II / sedoheptulose-1,7-bisphosphatase: glpX.
(11) Sedoheptulose 7-phosphate + D-Glyceraldehyde 3-phosphate <=> D-Ribose 5-phosphate + D-Xylulose 5-phosphate (R01641, EC 2.2.1.1). Catalysed by transketolase: tkt.
(12) D-Ribose 5-phosphate <=> D-Ribulose 5-phosphate (R01056, EC 5.3.1.6). Catalysed by ribose 5-phosphate isomerase B: rpiB (NCF85_05345).
(13) From the product of step 11: D-Xylulose 5-phosphate => D-Ribulose 5-phosphate. D-Ribulose 5-phosphate <=> D-Xylulose 5-phosphate (R01529, EC 5.1.3.1). Catalysed by ribulose-phosphate 3-epimerase: rpe (NCF85_16220).
(14) D-Ribulose 5-phosphate => D-Ribulose 1,5-bisphosphate. Reaction R01523. No gene is listed for this step.

Further reactions:
- Oxaloacetate => Phosphoenolpyruvate. ATP + Oxaloacetate <=> ADP + Phosphoenolpyruvate + CO2 (R00341, EC 4.1.1.49). Catalysed by phosphoenolpyruvate carboxykinase (ATP): NCF85_02650.

Modules complete in this genome:
- CAM (Crassulacean acid metabolism), dark (M00168)
- CAM (Crassulacean acid metabolism), light (M00169)
